Gemmobacter-aquarius (paromita98/RECONSTRUCTION-OF-GENOME-SCALE-METABOLIC-MODEL): guanosine nucleotides degradation I
Organism: Paragemmobacter aquarius
30 reactions and 3 genes.

1. Adenosine 5'-monophosphate phosphohydrolase (rxn00132_c0), EC 3.1.3.5
   H2O + AMP => Phosphate + Adenosine  (cytosol)

2. Adenosine ribohydrolase (rxn00927_c0), EC 3.2.2.1
   H2O + Adenosine => Adenine + D-Ribose  (cytosol)
   Genes: NZ_CP028918_1_1884023_1884955

3. Xanthosine ribohydrolase (rxn01545_c0), EC 3.2.2.1
   H2O + Xanthosine <=> D-Ribose + XAN  (cytosol)
   Genes: NZ_CP028918_1_1884023_1884955

4. N-D-ribosylpurine ribohydrolase (rxn01683_c0), EC 3.2.2.1
   H2O + Nebularine <=> D-Ribose + Purine  (cytosol)
   Genes: NZ_CP028918_1_1884023_1884955

5. N-D-ribosylpurine ribohydrolase (rxn15319_c0), EC 3.2.2.1
   H2O + Nebularine <=> Purine + beta-D-Ribofuranose  (cytosol)
   Genes: NZ_CP028918_1_1884023_1884955

6. Adenosine ribohydrolase (rxn15162_c0), EC 3.2.2.1
   H2O + Adenosine <=> Adenine + beta-D-Ribofuranose  (cytosol)
   Genes: NZ_CP028918_1_1884023_1884955

7. Guanosine ribohydrolase (rxn15229_c0), EC 3.2.2.1
   H2O + Guanosine <=> Guanine + beta-D-Ribofuranose  (cytosol)
   Genes: NZ_CP028918_1_1884023_1884955

8. Inosine ribohydrolase (rxn15248_c0), EC 3.2.2.1
   H2O + Inosine <=> HYXN + beta-D-Ribofuranose  (cytosol)
   Genes: NZ_CP028918_1_1884026_1884958

9. hypoxanthine:NAD+ oxidoreductase (rxn01297_c0), EC 1.17.1.4, 1.1.1.204
   H2O + NAD + HYXN <=> H+ + NADH + XAN  (cytosol)
   Genes: NZ_CP028918_1_1836459_1834108

10. xanthine:NAD+ oxidoreductase (rxn01522_c0), EC 1.17.1.4, 1.1.1.204
   H2O + NAD + XAN <=> H+ + NADH + Urate  (cytosol)
   Genes: NZ_CP028918_1_1836459_1834108

11. Xanthosine ribohydrolase (rxn15307_c0), EC 3.2.2.1
   H2O + Xanthosine <=> XAN + beta-D-Ribofuranose  (cytosol)
   Genes: NZ_CP028918_1_1884023_1884955

12. Cytidine-5'-monophosphate phosphohydrolase (rxn00363_c0), EC 3.1.3.5
   H2O + CMP => Phosphate + Cytidine  (cytosol)

13. Uridine 5'-monophosphate phosphohydrolase (rxn00708_c0), EC 3.1.3.5
   H2O + UMP => Phosphate + Uridine  (cytosol)

14. Inosine 5'-monophosphate phosphohydrolase (rxn00831_c0), EC 3.1.3.5
   H2O + IMP => Phosphate + Inosine  (cytosol)

15. Inosine ribohydrolase (rxn01299_c0), EC 3.2.2.1
   H2O + Inosine => D-Ribose + HYXN  (cytosol)
   Genes: NZ_CP028918_1_1884026_1884958

16. Guanosine 5'-monophosphate phosphohydrolase (rxn00913_c0), EC 3.1.3.5
   H2O + GMP => Phosphate + Guanosine  (cytosol)

17. Guanosine ribohydrolase (rxn01226_c0), EC 3.2.2.1
   H2O + Guanosine => D-Ribose + Guanine  (cytosol)
   Genes: NZ_CP028918_1_1884023_1884955

18. Guanosine aminohydrolase (rxn01547_c0), EC 3.5.4.15
   H2O + H+ + Guanosine => NH3 + Xanthosine  (cytosol)

19. Thymidylate 5'-phosphohydrolase (rxn01145_c0), EC 3.1.3.5
   H2O + dTMP => Phosphate + Thymidine  (cytosol)

20. 2'-Deoxycytidine 5'-monophosphate phosphohydrolase (rxn01218_c0), EC 3.1.3.5
   H2O + dCMP => Phosphate + Deoxycytidine  (cytosol)

21. 2'-Deoxyguanosine 5'-monophosphate phosphohydrolase (rxn01445_c0), EC 3.1.3.5
   H2O + dGMP => Phosphate + Deoxyguanosine  (cytosol)

22. 2'-Deoxyadenosine 5'-monophosphate phosphohydrolase (rxn01507_c0), EC 3.1.3.5
   H2O + dAMP => Phosphate + Deoxyadenosine  (cytosol)

23. 2'-Deoxyuridine 5'-monophosphate phosphohydrolase (rxn01521_c0), EC 3.1.3.5
   H2O + dUMP => Phosphate + Deoxyuridine  (cytosol)

24. Nicotinamide ribonucleotide phosphohydrolase (rxn01670_c0), EC 3.1.3.5
   H2O + Nicotinamide ribonucleotide => Phosphate + N-Ribosylnicotinamide  (cytosol)

25. N-Ribosylnicotinamide ribohydrolase (rxn00942_c0), EC 3.2.2.1
   H2O + N-Ribosylnicotinamide => H+ + D-Ribose + Nicotinamide  (cytosol)
   Genes: NZ_CP028918_1_1884023_1884955

26. N-ribosylnicotinamide ribohydrolase (rxn15165_c0), EC 3.2.2.1
   H2O + N-Ribosylnicotinamide => H+ + Nicotinamide + beta-D-Ribofuranose  (cytosol)
   Genes: NZ_CP028918_1_1884023_1884955

27. Xanthosine 5'-phosphate phosphohydrolase (rxn01961_c0), EC 3.1.3.5
   H2O + XMP => Phosphate + Xanthosine  (cytosol)

28. Nicotinate D-ribonucleotide phosphohydrolase (rxn02400_c0), EC 3.1.3.5
   H2O + Nicotinate ribonucleotide => Phosphate + Nicotinate D-ribonucleoside  (cytosol)

29. 5'-ribonucleotide phosphohydrolase (rxn05050_c0), EC 3.1.3.5
   H2O + 5'-Ribonucleotide => Phosphate + H+ + Ribonucleoside  (cytosol)

30. 5'-nucleotidase (dIMP) (rxn09010_c0), EC 3.1.3.5
   H2O + dIMP => Phosphate + Deoxyinosine  (cytosol)